# Fatty acid degradation - Legionella cherrii
KEGG pathway lcj00071
Organism: Legionella cherrii (Prokaryotes > Bacteria > other Gammaproteobacteria > Legionella)
The steps and any description are KEGG's general ones. This genome's genes are matched to them by orthology.
Class: Metabolism > Lipid metabolism

beta-Oxidation (module M00087, complete in this genome)
(1) Palmitoyl-CoA => trans-Hexadec-2-enoyl-CoA. Palmitoyl-CoA + FAD <=> trans-Hexadec-2-enoyl-CoA + FADH2 (R01279, EC 1.3.99.-). Catalysed by acyl-CoA dehydrogenase: fadE_1 (NCTC11976_01063), fadE_2 (NCTC11976_02080).
(2) trans-Hexadec-2-enoyl-CoA <=> (S)-3-Hydroxyhexadecanoyl-CoA. (S)-3-Hydroxyhexadecanoyl-CoA <=> trans-Hexadec-2-enoyl-CoA + H2O (R04738, EC 4.2.1.17). Catalysed by 3-hydroxyacyl-CoA dehydrogenase / enoyl-CoA hydratase / 3-hydroxybutyryl-CoA epimerase: yfcX (NCTC11976_02136).
(3) (S)-3-Hydroxyhexadecanoyl-CoA <=> 3-Oxopalmitoyl-CoA. (S)-3-Hydroxyhexadecanoyl-CoA + NAD+ <=> 3-Oxopalmitoyl-CoA + NADH + H+ (R04737, EC 1.1.1.35). Catalysed by 3-hydroxyacyl-CoA dehydrogenase / enoyl-CoA hydratase / 3-hydroxybutyryl-CoA epimerase: yfcX; 3-hydroxyacyl-CoA dehydrogenase: fadB_1 (NCTC11976_02016).
(4) 3-Oxopalmitoyl-CoA <=> Tetradecanoyl-CoA + Acetyl-CoA. Tetradecanoyl-CoA + Acetyl-CoA <=> CoA + 3-Oxopalmitoyl-CoA (R03991, EC 2.3.1.16). Catalysed by acetyl-CoA acyltransferase: fadA (NCTC11976_02018).
(5) Tetradecanoyl-CoA => trans-Tetradec-2-enoyl-CoA. Tetradecanoyl-CoA + FAD <=> trans-Tetradec-2-enoyl-CoA + FADH2 (R03990, EC 1.3.99.-). Catalysed by acyl-CoA dehydrogenase: fadE_1, fadE_2.
(6) trans-Tetradec-2-enoyl-CoA <=> (S)-3-Hydroxytetradecanoyl-CoA. (S)-3-Hydroxytetradecanoyl-CoA <=> trans-Tetradec-2-enoyl-CoA + H2O (R04740, EC 4.2.1.17). Catalysed by 3-hydroxyacyl-CoA dehydrogenase / enoyl-CoA hydratase / 3-hydroxybutyryl-CoA epimerase: yfcX.
(7) (S)-3-Hydroxytetradecanoyl-CoA <=> 3-Oxotetradecanoyl-CoA. (S)-3-Hydroxytetradecanoyl-CoA + NAD+ <=> 3-Oxotetradecanoyl-CoA + NADH (R04739, EC 1.1.1.35). Catalysed by 3-hydroxyacyl-CoA dehydrogenase / enoyl-CoA hydratase / 3-hydroxybutyryl-CoA epimerase: yfcX; 3-hydroxyacyl-CoA dehydrogenase: fadB_1.
(8) 3-Oxotetradecanoyl-CoA <=> Lauroyl-CoA + Acetyl-CoA. Lauroyl-CoA + Acetyl-CoA <=> CoA + 3-Oxotetradecanoyl-CoA (R03858, EC 2.3.1.16). Catalysed by acetyl-CoA acyltransferase: fadA.
(9) Lauroyl-CoA => 2-trans-Dodecenoyl-CoA. Lauroyl-CoA + FAD <=> 2-trans-Dodecenoyl-CoA + FADH2 (R03857, EC 1.3.99.-). Catalysed by acyl-CoA dehydrogenase: fadE_1, fadE_2.
(10) 2-trans-Dodecenoyl-CoA <=> (S)-3-Hydroxydodecanoyl-CoA. (S)-3-Hydroxydodecanoyl-CoA <=> 2-trans-Dodecenoyl-CoA + H2O (R04170, EC 4.2.1.17). Catalysed by 3-hydroxyacyl-CoA dehydrogenase / enoyl-CoA hydratase / 3-hydroxybutyryl-CoA epimerase: yfcX.
(11) (S)-3-Hydroxydodecanoyl-CoA <=> 3-Oxododecanoyl-CoA. (S)-3-Hydroxydodecanoyl-CoA + NAD+ <=> 3-Oxododecanoyl-CoA + NADH + H+ (R04741, EC 1.1.1.35). Catalysed by 3-hydroxyacyl-CoA dehydrogenase / enoyl-CoA hydratase / 3-hydroxybutyryl-CoA epimerase: yfcX; 3-hydroxyacyl-CoA dehydrogenase: fadB_1.
(12) 3-Oxododecanoyl-CoA <=> Decanoyl-CoA + Acetyl-CoA. Decanoyl-CoA + Acetyl-CoA <=> CoA + 3-Oxododecanoyl-CoA (R04742, EC 2.3.1.16). Catalysed by acetyl-CoA acyltransferase: fadA.
(13) Decanoyl-CoA => trans-Dec-2-enoyl-CoA. Decanoyl-CoA + FAD <=> trans-Dec-2-enoyl-CoA + FADH2 (R04754, EC 1.3.99.-). Catalysed by acyl-CoA dehydrogenase: fadE_1, fadE_2.
(14) trans-Dec-2-enoyl-CoA <=> (S)-Hydroxydecanoyl-CoA. (S)-Hydroxydecanoyl-CoA <=> trans-Dec-2-enoyl-CoA + H2O (R04744, EC 4.2.1.17). Catalysed by 3-hydroxyacyl-CoA dehydrogenase / enoyl-CoA hydratase / 3-hydroxybutyryl-CoA epimerase: yfcX.
(15) (S)-Hydroxydecanoyl-CoA <=> 3-Oxodecanoyl-CoA. (S)-Hydroxydecanoyl-CoA + NAD+ <=> 3-Oxodecanoyl-CoA + NADH + H+ (R04743, EC 1.1.1.35). Catalysed by 3-hydroxyacyl-CoA dehydrogenase: fadB_1.
(16) 3-Oxodecanoyl-CoA <=> Octanoyl-CoA + Acetyl-CoA. Octanoyl-CoA + Acetyl-CoA <=> CoA + 3-Oxodecanoyl-CoA (R03778, EC 2.3.1.16). Catalysed by acetyl-CoA acyltransferase: fadA.
(17) Octanoyl-CoA => trans-Oct-2-enoyl-CoA. Octanoyl-CoA + FAD <=> trans-Oct-2-enoyl-CoA + FADH2 (R03777, EC 1.3.99.-). Catalysed by acyl-CoA dehydrogenase: fadE_1, fadE_2.
(18) trans-Oct-2-enoyl-CoA <=> (S)-3-Hydroxyoctanoyl-CoA. (S)-3-Hydroxyoctanoyl-CoA <=> trans-Oct-2-enoyl-CoA + H2O (R04746, EC 4.2.1.17). Catalysed by 3-hydroxyacyl-CoA dehydrogenase / enoyl-CoA hydratase / 3-hydroxybutyryl-CoA epimerase: yfcX.
(19) (S)-3-Hydroxyoctanoyl-CoA <=> 3-Oxooctanoyl-CoA. (S)-3-Hydroxyoctanoyl-CoA + NAD+ <=> 3-Oxooctanoyl-CoA + NADH + H+ (R04745, EC 1.1.1.35). Catalysed by 3-hydroxyacyl-CoA dehydrogenase / enoyl-CoA hydratase / 3-hydroxybutyryl-CoA epimerase: yfcX; 3-hydroxyacyl-CoA dehydrogenase: fadB_1.
(20) 3-Oxooctanoyl-CoA <=> Hexanoyl-CoA + Acetyl-CoA. Hexanoyl-CoA + Acetyl-CoA <=> CoA + 3-Oxooctanoyl-CoA (R04747, EC 2.3.1.16). Catalysed by acetyl-CoA acyltransferase: fadA.
(21) Hexanoyl-CoA => trans-Hex-2-enoyl-CoA. Hexanoyl-CoA + FAD <=> trans-Hex-2-enoyl-CoA + FADH2 (R04751, EC 1.3.99.-). Catalysed by acyl-CoA dehydrogenase: fadE_1, fadE_2.
(22) trans-Hex-2-enoyl-CoA <=> (S)-Hydroxyhexanoyl-CoA. (S)-Hydroxyhexanoyl-CoA <=> trans-Hex-2-enoyl-CoA + H2O (R04749, EC 4.2.1.17). Catalysed by 3-hydroxyacyl-CoA dehydrogenase / enoyl-CoA hydratase / 3-hydroxybutyryl-CoA epimerase: yfcX.
(23) (S)-Hydroxyhexanoyl-CoA <=> 3-Oxohexanoyl-CoA. (S)-Hydroxyhexanoyl-CoA + NAD+ <=> 3-Oxohexanoyl-CoA + NADH + H+ (R04748, EC 1.1.1.35). Catalysed by 3-hydroxyacyl-CoA dehydrogenase / enoyl-CoA hydratase / 3-hydroxybutyryl-CoA epimerase: yfcX; 3-hydroxyacyl-CoA dehydrogenase: fadB_1.
(24) 3-Oxohexanoyl-CoA <=> Butanoyl-CoA + Acetyl-CoA. Acetyl-CoA + Butanoyl-CoA <=> CoA + 3-Oxohexanoyl-CoA (R01177, EC 2.3.1.16, 2.3.1.9). Catalysed by acetyl-CoA C-acetyltransferase: atoB (NCTC11976_01880), yfcY (NCTC11976_02135), fadI (NCTC11976_00618); acetyl-CoA acyltransferase: fadA.
(25) Butanoyl-CoA => Crotonoyl-CoA. Butanoyl-CoA + FAD <=> FADH2 + Crotonoyl-CoA (R01175, EC 1.3.99.-). Catalysed by acyl-CoA dehydrogenase: fadE_1, fadE_2.
(26) Crotonoyl-CoA <=> (S)-3-Hydroxybutanoyl-CoA. (S)-3-Hydroxybutanoyl-CoA <=> Crotonoyl-CoA + H2O (R03026, EC 4.2.1.17). Catalysed by 3-hydroxyacyl-CoA dehydrogenase / enoyl-CoA hydratase / 3-hydroxybutyryl-CoA epimerase: yfcX.
(27) (S)-3-Hydroxybutanoyl-CoA <=> Acetoacetyl-CoA. (S)-3-Hydroxybutanoyl-CoA + NAD+ <=> Acetoacetyl-CoA + NADH + H+ (R01975, EC 1.1.1.35). Catalysed by 3-hydroxyacyl-CoA dehydrogenase / enoyl-CoA hydratase / 3-hydroxybutyryl-CoA epimerase: yfcX; 3-hydroxyacyl-CoA dehydrogenase: fadB_1.
(28) Acetoacetyl-CoA <=> Acetyl-CoA. 2 Acetyl-CoA <=> CoA + Acetoacetyl-CoA (R00238, EC 2.3.1.16, 2.3.1.9). Catalysed by acetyl-CoA C-acetyltransferase: atoB, yfcY, fadI; acetyl-CoA acyltransferase: fadA.

Further reactions
* Hexadecanoic acid <=> Palmitoyl-CoA. ATP + Hexadecanoic acid + CoA <=> AMP + Palmitoyl-CoA + Diphosphate (R01280, EC 6.2.1.3). Catalysed by long-chain-fatty-acid---CoA ligase: hcl (NCTC11976_01601), lidS (NCTC11976_02167), fadD (NCTC11976_02901), menE (NCTC11976_03156).
* (S)-3-Hydroxybutanoyl-CoA <=> (R)-3-Hydroxybutanoyl-CoA (R03276, EC 5.1.2.3). Catalysed by 3-hydroxyacyl-CoA dehydrogenase / enoyl-CoA hydratase / 3-hydroxybutyryl-CoA epimerase: yfcX.
* Acyl-carrier protein + Long-chain fatty acid <=> Long-chain acyl-[acyl-carrier protein]. ATP + Long-chain fatty acid + Acyl-carrier protein <=> AMP + Diphosphate + Long-chain acyl-[acyl-carrier protein] (R01406, EC 6.2.1.20). Catalysed by acyl-[acyl-carrier-protein]-phospholipid O-acyltransferase / long-chain-fatty-acid--[acyl-carrier-protein] ligase: aas (NCTC11976_03290).
* Glutaryl-CoA => Crotonoyl-CoA. Glutaryl-CoA + FAD <=> FADH2 + Crotonoyl-CoA + CO2 (R02487, EC 1.3.8.6). Catalysed by glutaryl-CoA dehydrogenase: gcdH (NCTC11976_01392).
* Primary alcohol <=> Aldehyde. Primary alcohol + NAD+ <=> Aldehyde + NADH + H+ (R00623, EC 1.1.1.1). Catalysed by S-(hydroxymethyl)glutathione dehydrogenase / alcohol dehydrogenase: frmA (NCTC11976_03006); alcohol dehydrogenase, propanol-preferring: adhT (NCTC11976_02215).
* Aldehyde <=> Fatty acid. Aldehyde + NAD+ + H2O <=> Fatty acid + NADH + H+ (R00631, EC 1.2.1.3). Catalysed by aldehyde dehydrogenase (NAD+): ywdH (NCTC11976_03022).
* Fatty acid => omega-Hydroxy fatty acid. Fatty acid + Oxygen + 2 Reduced rubredoxin + 2 H+ <=> omega-Hydroxy fatty acid + 2 Oxidized rubredoxin + H2O (R01347, EC 1.14.15.3). Catalysed by alkane 1-monooxygenase: alkB2 (NCTC11976_02676).
* Reduced rubredoxin + Alkane => Primary alcohol + Oxidized rubredoxin. Alkane + 2 Reduced rubredoxin + Oxygen + 2 H+ <=> 2 Oxidized rubredoxin + Primary alcohol + H2O (R02281, EC 1.14.15.3). Catalysed by alkane 1-monooxygenase: alkB2.

Modules complete in this genome
* beta-Oxidation, acyl-CoA synthesis (M00086)
* beta-Oxidation (M00087)
